3-deoxy-D-manno-octulosonate biosynthesis in Alcanivorax profundi

Class: Carbohydrate biosynthesis. Proteins placed by automatic annotation (unreviewed entries).

Sub-pathway: 3-deoxy-D-manno-octulosonate from D-ribulose 5-phosphate
Step 2 of 3: 3-deoxy-8-phosphooctulonate synthase (EC 2.5.1.55). Genes: kdsA (D4A39_03155, A0A418Y2U6)
  D-arabinose 5-phosphate + phosphoenolpyruvate + H2O = 3-deoxy-alpha-D-manno-2-octulosonate-8-phosphate + phosphate [RHEA:14053]
